Glycerophospholipid metabolism in Mycobacterium rhizamassiliense

Class: Membrane lipid metabolism. Proteins placed by automatic annotation (unreviewed entries).

Member: glycerol-3-phosphate dehydrogenase [NAD(P)(+)] (EC 1.1.1.94); glycerol-3-phosphate dehydrogenase (NAD(+)) (EC 1.1.1.8). Genes: gpsA (MRAB57_765, A0A2U3NN78), gpsA (MRAB57_5503, A0A2U3P1M5)
  sn-glycerol 3-phosphate + NAD(+) = dihydroxyacetone phosphate + NADH + H(+) [RHEA:11092]
  sn-glycerol 3-phosphate + NADP(+) = dihydroxyacetone phosphate + NADPH + H(+) [RHEA:11096]
